# D-Amino acid metabolism - Streptomyces peucetius subsp. caesius
KEGG pathway speu00470
Organism: Streptomyces peucetius subsp. caesius (Prokaryotes > Bacteria > Actinomycetota > Streptomyces)
Genes are placed on KEGG's reference pathway by orthology. The organism may not use every step.
Class: Metabolism > Metabolism of other amino acids

Reactions:
* cis-4-Hydroxy-D-proline => 1-Pyrroline-4-hydroxy-2-carboxylate. cis-4-Hydroxy-D-proline + Acceptor <=> 1-Pyrroline-4-hydroxy-2-carboxylate + Reduced acceptor (R11428, EC 1.5.99.-). Catalysed by D-hydroxyproline dehydrogenase subunit beta: CGZ69_22905; D-hydroxyproline dehydrogenase subunit alpha: CGZ69_22915.
* 1-Pyrroline-4-hydroxy-2-carboxylate => 2,5-Dioxopentanoate. 1-Pyrroline-4-hydroxy-2-carboxylate + H2O <=> 2,5-Dioxopentanoate + Ammonia (R02280, EC 3.5.4.22). Catalysed by 1-pyrroline-4-hydroxy-2-carboxylate deaminase: CGZ69_22920.
* cis-4-Hydroxy-D-proline => 1-Pyrroline-4-hydroxy-2-carboxylate. cis-4-Hydroxy-D-proline + Oxygen <=> 1-Pyrroline-4-hydroxy-2-carboxylate + Hydrogen peroxide (R04221, EC 1.4.3.3). Catalysed by D-amino-acid oxidase: CGZ69_29245, CGZ69_31770.
* D-Arginine => D-Ornithine. D-Arginine + H2O <=> D-Ornithine + Urea (R02458, EC 3.5.3.10). Catalysed by guanidinobutyrase / D-arginase: speB (CGZ69_12530).
* D-Ornithine => 5-Amino-2-oxopentanoic acid. D-Ornithine + H2O + Oxygen <=> 5-Amino-2-oxopentanoic acid + Ammonia + Hydrogen peroxide (R02457, EC 1.4.3.3). Catalysed by D-amino-acid oxidase: CGZ69_29245, CGZ69_31770.
* D-Arginine => 5-Guanidino-2-oxopentanoate. D-Arginine + H2O + Oxygen <=> 5-Guanidino-2-oxopentanoate + Ammonia + Hydrogen peroxide (R02923, EC 1.4.3.3). Catalysed by D-amino-acid oxidase: CGZ69_29245, CGZ69_31770.
* L-Arginine <=> D-Arginine (R00567, EC 5.1.1.10). Catalysed by amino-acid racemase: CGZ69_13875.
* L-Alanine <=> D-Alanine (R00401, EC 5.1.1.1). Catalysed by alanine racemase: CGZ69_21300.
* D-Alanine => D-Alanyl-D-alanine. ATP + 2 D-Alanine <=> ADP + Orthophosphate + D-Alanyl-D-alanine (R01150, EC 6.3.2.4). Catalysed by D-alanine-D-alanine ligase: CGZ69_25885.
* L-Glutamine <=> D-Glutamine (R00579, EC 5.1.1.10). Catalysed by amino-acid racemase: CGZ69_13875.
* D-Glutamine => D-Glutamate. D-Glutamine + H2O <=> D-Glutamate + Ammonia (R01579, EC 3.5.1.2). Catalysed by glutaminase: CGZ69_20565; phosphoribosylformylglycinamidine synthase subunit PurQ / glutaminase: CGZ69_17170.
* D-Glutamate => UDP-N-acetylmuramoyl-L-alanyl-D-glutamate. ATP + UDP-N-acetylmuramoyl-L-alanine + D-Glutamate <=> ADP + Orthophosphate + UDP-N-acetylmuramoyl-L-alanyl-D-glutamate (R02783, EC 6.3.2.9). Catalysed by UDP-N-acetylmuramoylalanine--D-glutamate ligase: CGZ69_08990.
* N-Acetyl-D-glutamate <=> N-Acetyl-L-glutamate (R13097, EC 5.1.1.25). Catalysed by L-Ala-D/L-Glu epimerase / N-acetyl-D-glutamate racemase: CGZ69_35675.
* L-Glutamate <=> D-Glutamate (R00260, EC 5.1.1.3). Catalysed by glutamate racemase: CGZ69_04025.
* L-Serine <=> D-Serine (R00589, EC 5.1.1.10). Catalysed by amino-acid racemase: CGZ69_13875.
* L-Ornithine <=> D-Ornithine (R00672, EC 5.1.1.10). Catalysed by amino-acid racemase: CGZ69_13875.
* L-Cysteine <=> D-Cysteine (R00903, EC 5.1.1.10). Catalysed by amino-acid racemase: CGZ69_13875.
* L-Proline <=> D-Proline (R01255, EC 5.1.1.4). Catalysed by proline racemase: CGZ69_22925.
* D-Proline => 1-Pyrroline-2-carboxylate. D-Proline + Oxygen <=> 1-Pyrroline-2-carboxylate + Hydrogen peroxide (R02894, EC 1.4.3.3). Catalysed by D-amino-acid oxidase: CGZ69_29245, CGZ69_31770.
* LL-2,6-Diaminoheptanedioate <=> meso-2,6-Diaminoheptanedioate (R02735, EC 5.1.1.7). Catalysed by diaminopimelate epimerase: CGZ69_27185.
* meso-2,6-Diaminoheptanedioate => L-Lysine. meso-2,6-Diaminoheptanedioate <=> L-Lysine + CO2 (R00451, EC 4.1.1.20). Catalysed by diaminopimelate decarboxylase: CGZ69_03840, CGZ69_13905, lysA (CGZ69_24620).
* L-Lysine <=> D-Lysine (R00460, EC 5.1.1.10). Catalysed by amino-acid racemase: CGZ69_13875.
